Glycosylphosphatidylinositol (GPI)-anchor biosynthesis - Anopheles albimanus
KEGG pathway aali00563
Organism: Anopheles albimanus (Eukaryotes > Animals > Insects > Diptera)
Projected from a reference pathway through KEGG orthologs, so not all of it need apply to this organism.
Class: Metabolism > Glycan biosynthesis and metabolism

## GPI-anchor remodeling (module M00983, complete in this genome)
(1) C22970 => C22971. C22970 + H2O <=> C22971 + Hexadecanoic acid (R13398, EC 3.-.-.-). Catalysed by GPI inositol-deacylase: 118466535.
(2) C22971 => C22963. C22971 + H2O <=> C22963 + Ethanolamine phosphate (R13399, EC 3.1.-.-). Catalysed by ethanolamine phosphate phosphodiesterase: PGAP5 (118460002).
(3) C22963 => C22964. C22963 + H2O <=> C22964 + Unsaturated fatty acid (R13394, EC 3.1.1.-). Catalysed by post-GPI attachment to proteins factor 3: PGAP3 (118462706).
(4) C22964 => C22965. C22964 + Stearoyl-CoA <=> C22965 + CoA (R13396, EC 2.3.1.-). Catalysed by post-GPI attachment to proteins factor 2: 118460523, 118463210.

## GPI-anchor biosynthesis, core oligosaccharide (module M00065, partly present)
(1) 1-Phosphatidyl-D-myo-inositol => (GlcNAc)1 (Ino-P)1. UDP-N-acetyl-D-glucosamine + 1-Phosphatidyl-D-myo-inositol <=> UDP + G00143 (R05916, EC 2.4.1.198). Catalysed by phosphatidylinositol N-acetylglucosaminyltransferase subunit A: PIG-A (118466019); phosphatidylinositol N-acetylglucosaminyltransferase subunit C: PIG-C (118464844); phosphatidylinositol N-acetylglucosaminyltransferase subunit P: PIG-P (118466872); dolichol phosphate-mannose biosynthesis regulatory protein: Dpm2 (118466670).
(2) (GlcNAc)1 (Ino-P)1 => (GlcN)1 (Ino-P)1. G00143 + H2O <=> G00144 + Acetate (R05917, EC 3.5.1.89). Catalysed by N-acetylglucosaminylphosphatidylinositol deacetylase: PIG-L (118461315).
(3) (GlcN)1 (Ino-P)1 => (GlcN)1 (Ino(acyl)-P)1. G00144 + Palmitoyl-CoA <=> G00145 + CoA (R05918, EC 2.3.-.-). Catalysed by glucosaminylphosphatidylinositol acyltransferase: 118458777.
(4) (GlcN)1 (Ino(acyl)-P)1 => (GlcN)1 (Ino(acyl)-P)1 (Man)1. Dolichyl phosphate D-mannose + G00145 <=> Dolichyl phosphate + G00146 (R05919, EC 2.4.1.-). Catalysed by GPI mannosyltransferase 1 subunit M: PIG-M (118463087); GPI mannosyltransferase 1 subunit X: PIG-X (118461963).
(5) (GlcN)1 (Ino(acyl)-P)1 (Man)1 <=> (GlcN)1 (Ino(acyl)-P)1 (Man)2. G00146 + Dolichyl phosphate D-mannose <=> G13128 + Dolichyl phosphate (R12350, EC 2.4.1.-). Catalysed by GPI mannosyltransferase 2: PIG-V (118461614).
(6) (GlcN)1 (Ino(acyl)-P)1 (Man)2 <=> (GlcN)1 (Ino(acyl)-P)1 (Man)2 (EtN)1 (P)1. G13128 + Phosphatidylethanolamine <=> G00148 + 1,2-Diacyl-sn-glycerol (R12351, EC 2.7.-.-). Catalysed by GPI ethanolamine phosphate transferase 1: PIG-N (118461063).
(7) (GlcN)1 (Ino(acyl)-P)1 (Man)2 (EtN)1 (P)1 => (GlcN)1 (Ino(acyl)-P)1 (Man)3 (EtN)1 (P)1. Dolichyl phosphate D-mannose + G00148 <=> Dolichyl phosphate + G00149 (R05922, EC 2.4.1.-). Catalysed by GPI mannosyltransferase 3: PIG-B (118457206).
(8) (GlcN)1 (Ino(acyl)-P)1 (Man)3 (EtN)1 (P)1 => (GlcN)1 (Ino(acyl)-P)1 (Man)3 (EtN)2 (P)2. Phosphatidylethanolamine + G00149 <=> 1,2-Diacyl-sn-glycerol + G13044 (R08107, EC 2.7.-.-). Catalysed by GPI ethanolamine phosphate transferase 2/3 subunit F: PIG-F (118467372); GPI ethanolamine phosphate transferase 3 subunit O: PIG-O (118466476).
(9) (GlcN)1 (Ino(acyl)-P)1 (Man)3 (EtN)2 (P)2 => (GlcN)1 (Ino(acyl)-P)1 (Man)3 (EtN)3 (P)3. Phosphatidylethanolamine + G13044 <=> 1,2-Diacyl-sn-glycerol + G13152 (R12702, EC 2.7.-.-). Catalysed by GPI ethanolamine phosphate transferase 2/3 subunit F: PIG-F; ethanolamine phosphate transferase 2 subunit G: PIG-G (118463094).

## Further reactions
* Dolichyl phosphate D-mannose + (GlcN)1 (Ino(acyl)-P)1 (Man)3 (EtN)1 (P)1 => (GlcN)1 (Ino(acyl)-P)1 (Man)4 (EtN)1 (P)1. Dolichyl phosphate D-mannose + G00149 <=> Dolichyl phosphate + G00140 (R07129, EC 2.4.1.-). Catalysed by GPI mannosyltransferase 4: PIG-Z (118467246).
* (GlcN)1 (Ino(acyl)-P)1 (Man)4 (EtN)1 (P)1 + Phosphatidylethanolamine => (GlcN)1 (Ino(acyl)-P)1 (Man)4 (EtN)2 (P)2. Phosphatidylethanolamine + G00140 <=> 1,2-Diacyl-sn-glycerol + G00141 (R05923, EC 2.7.-.-). Catalysed by GPI ethanolamine phosphate transferase 2/3 subunit F: PIG-F; GPI ethanolamine phosphate transferase 3 subunit O: PIG-O.
* (GlcN)1 (Ino(acyl)-P)1 (Man)4 (EtN)2 (P)2 + Phosphatidylethanolamine => (GlcN)1 (Ino(acyl)-P)1 (Man)4 (EtN)3 (P)3. Phosphatidylethanolamine + G00141 <=> 1,2-Diacyl-sn-glycerol + G00151 (R05924, EC 2.7.-.-). Catalysed by GPI ethanolamine phosphate transferase 2/3 subunit F: PIG-F; ethanolamine phosphate transferase 2 subunit G: PIG-G.
* C22972 => Hexadecanoic acid + C22966. C22972 + H2O <=> C22966 + Hexadecanoic acid (R12687, EC 3.-.-.-). Catalysed by GPI inositol-deacylase: 118466535.

## Other genes on the map
* GAA1 (118463203): glycosylphosphatidylinositol anchor attachment 1 protein-like [K05289]
* PIG-K (118459380): putative GPI-anchor transamidase [K05290]
* PIG-T (118457987): GPI transamidase component PIG-T-like [K05292]
* PIG-U (118461428): phosphatidylinositol glycan anchor biosynthesis class U protein-like [K05293]

## Modules complete in this genome
* GPI-anchor remodeling (M00983)
